(R,R)-butane-2,3-diol biosynthesis in Listeria cornellensis FSL F6-0969

Class: Polyol metabolism. Proteins placed by automatic annotation (unreviewed entries).

Sub-pathway: (R,R)-butane-2,3-diol from pyruvate
Step 2 of 3: acetolactate decarboxylase (EC 4.1.1.5). Genes: PCORN_12172 (W7C729)
  (2S)-2-acetolactate + H(+) = (R)-acetoin + CO2 [RHEA:21580]
